RNA biosynthesis > RNA polymerase II-dependent transcription > transcription co-activation > SAGA complex > HAT histone acetyltransferase module > component ADA2
Lotus japonicus, MapMan bin assignment (PLAZA 5.0)

Identifier: 15.3.4.3.1.2
Parent bin: RNA biosynthesis > RNA polymerase II-dependent transcription > transcription co-activation > SAGA complex > HAT histone acetyltransferase module

Genes assigned to this bin (2):
- Lj6g0022085
- Lj6g0027934
